Organism: Aquilegia oxysepala
Source: MapMan bin assignment (PLAZA 5.0)

Genes assigned to this bin (1):
- Aqoxy1G00370

MapMan bin: RNA biosynthesis > organelle machinery > RNA polymerase activities > plastid-encoded RNA polymerase (PEP) complex > essential co-factor components > component PAP10/TrxZ
Identifier: 15.6.1.2.2.10
Parent bin: RNA biosynthesis > organelle machinery > RNA polymerase activities > plastid-encoded RNA polymerase (PEP) complex > essential co-factor components
